Protein homeostasis > ubiquitin-proteasome system > 26S proteasome > 19S regulatory particle > non-ATPase components > regulatory component RPN7
Tripterygium wilfordii, MapMan bin assignment (PLAZA 5.0)

Identifier: 19.2.5.2.2.6
Parent bin: Protein homeostasis > ubiquitin-proteasome system > 26S proteasome > 19S regulatory particle > non-ATPase components

Genes assigned to this bin (2):
- TWI14G1333
- TWI39G0859
